Organism: Homo sapiens

Components:
1. PLD2 (Phospholipase D2, UniProt O14939)
2. TUBB (Tubulin beta chain, UniProt P07437)
3. CAD (Multifunctional protein CAD, UniProt P27708)
4. DNAJA1 (DnaJ homolog subfamily A member 1, UniProt P31689)
5. RPS27 (Small ribosomal subunit protein eS27, UniProt P42677)
6. CAPS (Calcyphosin, UniProt Q13938)
7. TUBB6 (Tubulin beta-6 chain, UniProt Q9BUF5)
8. TUBA4B (Tubulin-like protein alpha-4B, UniProt Q9H853)

hu.MAP: huMAP3_03106.1
Evidence: machine learning method evidence used in automatic assertion (ECO:0008004)

Complex: Predicted complex CAD-CAPS-DNAJA1-PLD2 and others
Complex Portal accession: CPX-24271